Organism: Aequorivita sublithincola DSM 14238. Proteins placed by automatic annotation (unreviewed entries).

Member: fructose-bisphosphatase (EC 3.1.3.11). Genes: fbp (Aeqsu_1159, I3YUI7)
  beta-D-fructose 1,6-bisphosphate + H2O = beta-D-fructose 6-phosphate + phosphate [RHEA:11064]
Member: glucose-6-phosphate isomerase (EC 5.3.1.9). Genes: pgi (Aeqsu_2544, I3YYD2)
  alpha-D-glucose 6-phosphate = beta-D-fructose 6-phosphate [RHEA:11816]
Member: triose-phosphate isomerase (EC 5.3.1.1). Genes: tpiA (Aeqsu_0420, I3YSG4)
  D-glyceraldehyde 3-phosphate = dihydroxyacetone phosphate [RHEA:18585]
Member: phosphoenolpyruvate carboxykinase (ATP) (EC 4.1.1.49). Genes: pckA (Aeqsu_1425, I3YVA0)
  oxaloacetate + ATP = phosphoenolpyruvate + ADP + CO2 [RHEA:18617]
Member: pyruvate carboxylase (EC 6.4.1.1). Genes: Aeqsu_0969 (I3YU02)
  hydrogencarbonate + pyruvate + ATP = oxaloacetate + ADP + phosphate + H(+) [RHEA:20844]

Pathway: gluconeogenesis (carbohydrate biosynthesis) in Aequorivita sublithincola DSM 14238.
